Starch and sucrose metabolism in Cutibacterium acnes ERR2221340
Subsystem of AGORA2 Cutibacterium acnes ERR2221340, a genome-scale metabolic model of Cutibacterium acnes ERR2221340, version 2.01. It holds 14 reactions and 10 genes.

reaction | equation | compartment | EC | gene rule | PMID
BGLA: 1,4-beta-D-Glucan glucohydrolase | cellobiose + H2O -> 2 D-glucose | cytosol | 3.2.1.21 | ERR2221340.contigs.RAST.CDS.2139 | -
MADGBG: beta-glucosidase (methyl-alpha-D-glucoside) | H2O + alpha-Methyl-D-glucoside <-> D-glucose + methanol | cytosol | 3.2.1.21 | ERR2221340.contigs.RAST.CDS.2139 | -
MBDGBG: beta-glucosidase | H2O + beta-Methylglucoside <-> D-glucose + methanol | cytosol | 3.2.1.21 | ERR2221340.contigs.RAST.CDS.2139 | -
MLTP4: Maltose phosphorylase | Maltose + phosphate <-> beta D-Glucose 1-phosphate + D-glucose | cytosol | 2.4.1.8 | ERR2221340.contigs.RAST.CDS.2019 and ERR2221340.contigs.RAST.CDS.2019 | -
TREGLUDR2: alpha,alpha-Trehalose:orthophosphate beta-D-glucosyltransferase | phosphate + Trehalose <-> beta D-Glucose 1-phosphate + D-glucose | cytosol | 2.4.1.64 | ERR2221340.contigs.RAST.CDS.2019 and ERR2221340.contigs.RAST.CDS.2019 | -
GLCP: glycogen phosphorylase | Glycogen + phosphate -> D-Glucose 1-phosphate | cytosol | - | ERR2221340.contigs.RAST.CDS.1202 | -
TRE6PS: alpha,alpha-trehalose-phosphate synthase (UDP-forming) | D-Glucose 6-phosphate + UDPglucose -> H+ + alpha,alpha-Trehalose 6-phosphate + UDP | cytosol | 2.4.1.15 | ERR2221340.contigs.RAST.CDS.2171 | -
TRE6PP: trehalose-phosphatase | H2O + alpha,alpha-Trehalose 6-phosphate -> phosphate + Trehalose | cytosol | 3.1.3.12 | ERR2221340.contigs.RAST.CDS.2170 | -
MTI: maltose trehalose isomerase | Trehalose <-> Maltose | cytosol | 5.4.99.16 | ERR2221340.contigs.RAST.CDS.2013 | -
AMALT1: Amylomaltase (maltotriose) | Maltose + maltotriose -> D-glucose + Maltotetraose | cytosol | 2.4.1.25 | ERR2221340.contigs.RAST.CDS.44 | -
AMALT2: Amylomaltase (maltotetraose) | Maltose + Maltotetraose -> D-glucose + maltopentaose | cytosol | 2.4.1.25 | ERR2221340.contigs.RAST.CDS.44 | -
AMALT3: Amylomaltase (maltopentaose) | Maltose + maltopentaose -> D-glucose + Maltohexaose | cytosol | 2.4.1.25 | ERR2221340.contigs.RAST.CDS.44 | -
AMALT4: Amylomaltase (maltohexaose) | Maltose + Maltohexaose -> D-glucose + maltoheptaose | cytosol | 2.4.1.25 | ERR2221340.contigs.RAST.CDS.44 | -
MALT: Alpha-Glucosidase | H2O + Maltose -> 2 D-glucose | cytosol | 3.2.1.20 | ERR2221340.contigs.RAST.CDS.1094 or ERR2221340.contigs.RAST.CDS.721 or ERR2221340.contigs.RAST.CDS.722 | -

Genes: ERR2221340.contigs.RAST.CDS.44, ERR2221340.contigs.RAST.CDS.2139, ERR2221340.contigs.RAST.CDS.1202, ERR2221340.contigs.RAST.CDS.1094, ERR2221340.contigs.RAST.CDS.721, ERR2221340.contigs.RAST.CDS.722, ERR2221340.contigs.RAST.CDS.2019, ERR2221340.contigs.RAST.CDS.2013, ERR2221340.contigs.RAST.CDS.2170, ERR2221340.contigs.RAST.CDS.2171